Organism: Brevibacillus centrosporus. Proteins placed by automatic annotation (unreviewed entries).

Sub-pathway: (S)-malate from isocitrate
Step 2 of 2: malate synthase (EC 2.3.3.9). Genes: SAMN05518846_1189 (A0A1I4BQL5)
  glyoxylate + acetyl-CoA + H2O = (S)-malate + CoA + H(+) [RHEA:18181]

Pathway: glyoxylate cycle (carbohydrate metabolism) in Brevibacillus centrosporus.
